Endometrial cancer - Phocoena phocoena (harbor porpoise)
KEGG pathway pphc05213
Organism: Phocoena phocoena (harbor porpoise) (Eukaryotes > Animals > Mammals > Artiodactyla)
Derived from the reference map by orthology, which does not show that the pathway is active here.
Only part of this genome's gene assignments is listed here.
Class: Human Diseases > Cancer: specific types

Interactions and regulation (reference wiring, genes placed by orthology)
  Key: -> activation, -| inhibition, => induced expression, =| repressed expression, --- binding, -+- dissociation, ..> indirect effect, -/- lost interaction, ... state change.
  PTEN -/- Phosphatidylinositol-3,4,5-trisphosphate
  EGF -> EGFR
  EGFR -> PIK3CB group (PIK3CB, PIK3CA, PIK3CD, PIK3R1, PIK3R2, PIK3R3); GRB2
  GRB2 -> SOS2/SOS1
  SOS2/SOS1 -> HRAS/KRAS/NRAS
  HRAS/KRAS/NRAS -> BRAF/RAF1/ARAF
  BRAF/RAF1/ARAF -> MAP2K1/MAP2K2 (phosphorylation)
  MAP2K1/MAP2K2 -> MAPK1/MAPK3 (phosphorylation)
  MAPK1/MAPK3 -> ELK1 (phosphorylation)
  PIK3CB group is linked to PDPK1 and ILK via Phosphatidylinositol-3,4,5-trisphosphate
  ILK -> AKT1/AKT3/AKT2 (phosphorylation)
  AKT1/AKT3/AKT2 -| CASP9; BAD; FOXO3 (phosphorylation)
  PDPK1 -> AKT1/AKT3/AKT2 (phosphorylation)
  KRAS -> BRAF/RAF1/ARAF
  the complex of AXIN1/AXIN2 + GSK3B + APC2/APC -/- CTNNB1
  CTNNB1 -> TCF7/TCF7L2/LEF1
  TCF7/TCF7L2/LEF1 => MYC; CCND1
  TP53 -/- CDKN1A; GADD45B/GADD45G/GADD45A; BAX; BAK1; DDB2; POLK

Genes
  PIK3CB (136121894): phosphatidylinositol-4,5-bisphosphate 3-kinase catalytic subunit alpha/beta/delta [K00922; EC 2.7.1.153]
  PIK3CA (136122218): phosphatidylinositol-4,5-bisphosphate 3-kinase catalytic subunit alpha/beta/delta [K00922; EC 2.7.1.153]
  PIK3CD (136137001): phosphatidylinositol-4,5-bisphosphate 3-kinase catalytic subunit alpha/beta/delta [K00922; EC 2.7.1.153]
  PTEN (136136682): phosphatidylinositol-3,4,5-trisphosphate 3-phosphatase and dual-specificity protein phosphatase PTEN [K01110; EC 3.1.3.16, 3.1.3.48, 3.1.3.67]
  APC2 (136120464): adenomatosis polyposis coli protein [K02085]
  APC (136120990): adenomatosis polyposis coli protein [K02085]
  CTNNB1 (136129187): catenin beta 1 [K02105]
  AXIN1 (136134576): axin 1 [K02157]
  BAD (136126550): Bcl-2-antagonist of cell death [K02158]
  BAX (136140446): apoptosis regulator BAX [K02159]
  TCF7 (136119963): transcription factor 7 [K02620]
  PIK3R1 (136120986): phosphoinositide-3-kinase regulatory subunit alpha/beta/delta [K02649]
  PIK3R2 (136121133): phosphoinositide-3-kinase regulatory subunit alpha/beta/delta [K02649]
  PIK3R3 (136139988): phosphoinositide-3-kinase regulatory subunit alpha/beta/delta [K02649]
  HRAS (136127647): GTPase HRas [K02833]
  GSK3B (136122492): glycogen synthase kinase 3 beta [K03083; EC 2.7.11.26]
  SOS2 (136118126): son of sevenless [K03099]
  SOS1 (136133713): son of sevenless [K03099]
  POLK (136119975): DNA polymerase kappa [K03511; EC 2.7.7.7]
  EGF (136123312): (RefSeq) pro-epidermal growth factor isoform X1 [K04357]
  EGFR (136127833): epidermal growth factor receptor [K04361; EC 2.7.10.1]
  GRB2 (136138086): growth factor receptor-bound protein 2 [K04364]
  BRAF (136128398): B-Raf proto-oncogene serine/threonine-protein kinase [K04365; EC 2.7.11.1]
  RAF1 (136129277): RAF proto-oncogene serine/threonine-protein kinase [K04366; EC 2.7.11.1]
  MAP2K1 (136118026): mitogen-activated protein kinase kinase 1 [K04368; EC 2.7.12.2]
  MAP2K2 (136120576): mitogen-activated protein kinase kinase 2 [K04369; EC 2.7.12.2]
  MAPK1 (136133325): mitogen-activated protein kinase 1/3 [K04371; EC 2.7.11.24]
  MAPK3 (136134400): mitogen-activated protein kinase 1/3 [K04371; EC 2.7.11.24]
  ELK1 (136142661): ETS domain-containing protein Elk-1 [K04375]
  MYC (136136833): Myc proto-oncogene protein [K04377]
  AXIN2 (136138309): axin 2 [K04385]
  CASP9 (136125176): caspase 9 [K04399; EC 3.4.22.62]
  GADD45B (136120753): growth arrest and DNA-damage-inducible protein [K04402]
  GADD45G (136124296): growth arrest and DNA-damage-inducible protein [K04402]
  GADD45A (136125935): growth arrest and DNA-damage-inducible protein [K04402]
  TP53 (136138321): tumor protein p53 [K04451]
  AKT1 (136118632): RAC serine/threonine-protein kinase [K04456; EC 2.7.11.1]
  AKT3 (136136354): RAC serine/threonine-protein kinase [K04456; EC 2.7.11.1]
  AKT2 (136141045): RAC serine/threonine-protein kinase [K04456; EC 2.7.11.1]
  TCF7L2 (136135944): transcription factor 7-like 2 [K04491]
  LEF1 (136123507): lymphoid enhancer-binding factor 1 [K04492]
  CCND1 (136126616): G1/S-specific cyclin-D1 [K04503]
  ERBB2 (136138002): receptor tyrosine-protein kinase erbB-2 [K05083; EC 2.7.10.1]
  CDH1 (136140919): cadherin 1, type 1, E-cadherin [K05689]
  CTNNA1 (136120706): catenin alpha [K05691]
  136123411: catenin alpha [K05691]
  CTNNA2 (136133886): catenin alpha [K05691]
  CTNNA3 (136136408): catenin alpha [K05691]
  ILK (136126298): integrin-linked kinase [K06272; EC 2.7.11.1]
  PDPK1 (136134652): 3-phosphoinositide dependent protein kinase-1 [K06276; EC 2.7.11.1]
  CDKN1A (136129401): cyclin-dependent kinase inhibitor 1A [K06625]
  KRAS (136130334): GTPase KRas [K07827]
  NRAS (136125894): GTPase NRas [K07828]
  MLH1 (136129718): DNA mismatch repair protein MLH1 [K08734]
  ARAF (136142657): A-Raf proto-oncogene serine/threonine-protein kinase [K08845; EC 2.7.11.1]
  FOXO3 (136131793): forkhead box protein O3 [K09408]
  DDB2 (136126826): DNA damage-binding protein 2 [K10140]
  BAK1 (136129473): Bcl-2 homologous antagonist/killer [K14021]
